# Lipopolysaccharide biosynthesis - Chryseobacterium daecheongense
KEGG pathway cdae00540
Organism: Chryseobacterium daecheongense (Prokaryotes > Bacteria > Bacteroidota > Chryseobacterium)
Genes are placed on KEGG's reference pathway by orthology. The organism may not use every step.
Class: Metabolism > Glycan biosynthesis and metabolism

Lipopolysaccharide (LPS) is the major component of the outer membrane of Gram-negative bacteria consisting of three domains: a hydrophobic anchor called lipid A, a non-repeating core oligosaccharide (OS) and a repetitive glycan polymer called O-antigen or O-polysaccharide (O-PS). The enzymes for the biosynthesis of lipid A are well conserved among Gram-negative bacterial species. The core OS connecting lipid A with O-antigen is divided into inner and outer parts. Five core types, K-12 and R1-R4, are identified in Escherichia coli, with the common inner part composed of Kdo (ketodeoxyoctulosonic acid) and Hep (heptose) residues and the outer part made of various sugar residues. O-antigen is the most variable part used for serotyping of pathogenic Escherichia coli, where about 170 types are known. All three domains are involved in toxicity, pathogenicity, antimicrobial resistance and other activities.

KDO2-lipid A biosynthesis, Raetz pathway, LpxL-LpxM type (module M00060, partly present):
Step 1: UDP-N-acetyl-alpha-D-glucosamine => UDP-3-O-(3-hydroxytetradecanoyl)-N-acetylglucosamine. (3R)-3-Hydroxytetradecanoyl-[acyl-carrier protein] + UDP-N-acetyl-alpha-D-glucosamine <=> Acyl-carrier protein + UDP-3-O-(3-hydroxytetradecanoyl)-N-acetylglucosamine (R04567, EC 2.3.1.129). Catalysed by UDP-N-acetylglucosamine acyltransferase: lpxA (MUU74_09545).
Step 2: UDP-3-O-(3-hydroxytetradecanoyl)-N-acetylglucosamine => UDP-3-O-(3-hydroxytetradecanoyl)-D-glucosamine. UDP-3-O-(3-hydroxytetradecanoyl)-N-acetylglucosamine + H2O <=> UDP-3-O-(3-hydroxytetradecanoyl)-D-glucosamine + Acetate (R04587, EC 3.5.1.108). Catalysed by UDP-3-O-[3-hydroxymyristoyl] N-acetylglucosamine deacetylase / 3-hydroxyacyl-[acyl-carrier-protein] dehydratase: MUU74_09540.
Step 3: UDP-3-O-(3-hydroxytetradecanoyl)-D-glucosamine => UDP-2,3-bis(3-hydroxytetradecanoyl)glucosamine. UDP-3-O-(3-hydroxytetradecanoyl)-D-glucosamine + (3R)-3-Hydroxytetradecanoyl-[acyl-carrier protein] <=> UDP-2,3-bis(3-hydroxytetradecanoyl)glucosamine + Acyl-carrier protein (R04550, EC 2.3.1.191). Catalysed by UDP-3-O-[3-hydroxymyristoyl] glucosamine N-acyltransferase: lpxD (MUU74_09535), MUU74_09555.
Step 4: UDP-2,3-bis(3-hydroxytetradecanoyl)glucosamine => Lipid X. UDP-2,3-bis(3-hydroxytetradecanoyl)glucosamine + H2O <=> UMP + Lipid X (R04549, EC 3.6.1.54). Catalysed by UDP-2,3-diacylglucosamine hydrolase: MUU74_08830.
Step 5: UDP-2,3-bis(3-hydroxytetradecanoyl)glucosamine + Lipid X => Lipid A disaccharide. UDP-2,3-bis(3-hydroxytetradecanoyl)glucosamine + Lipid X <=> UDP + Lipid A disaccharide (R04606, EC 2.4.1.182). Catalysed by lipid-A-disaccharide synthase: lpxB (MUU74_07355).
Step 6: Lipid A disaccharide => 2,3,2'3'-Tetrakis(3-hydroxytetradecanoyl)-D-glucosaminyl-1,6-beta-D-glucosamine 1,4'-bisphosphate. ATP + Lipid A disaccharide <=> ADP + 2,3,2'3'-Tetrakis(3-hydroxytetradecanoyl)-D-glucosaminyl-1,6-beta-D-glucosamine 1,4'-bisphosphate (R04657, EC 2.7.1.130). Catalysed by tetraacyldisaccharide 4'-kinase: lpxK (MUU74_07740).
Step 7: 2,3,2'3'-Tetrakis(3-hydroxytetradecanoyl)-D-glucosaminyl-1,6-beta-D-glucosamine 1,4'-bisphosphate => 3-Deoxy-D-manno-octulosonyl-lipid IV(A). 2,3,2'3'-Tetrakis(3-hydroxytetradecanoyl)-D-glucosaminyl-1,6-beta-D-glucosamine 1,4'-bisphosphate + CMP-3-deoxy-D-manno-octulosonate <=> 3-Deoxy-D-manno-octulosonyl-lipid IV(A) + CMP (R04658, EC 2.4.99.12). Catalysed by 3-deoxy-D-manno-octulosonic-acid transferase: MUU74_07190.
Step 8: 3-Deoxy-D-manno-octulosonyl-lipid IV(A) => KDO2-lipid IVA. 3-Deoxy-D-manno-octulosonyl-lipid IV(A) + CMP-3-deoxy-D-manno-octulosonate <=> KDO2-lipid IVA + CMP (R05074, EC 2.4.99.13). Catalysed by 3-deoxy-D-manno-octulosonic-acid transferase: MUU74_07190.
Step 9: KDO2-lipid IVA => Lauroyl-KDO2-lipid IV(A). Dodecanoyl-[acyl-carrier protein] + KDO2-lipid IVA <=> Lauroyl-KDO2-lipid IV(A) + Acyl-carrier protein (R05146, EC 2.3.1.241). Catalysed by Kdo2-lipid IVA lauroyltransferase/acyltransferase: MUU74_12740.
Step 10: Lauroyl-KDO2-lipid IV(A) => KDO2-lipid A. Reaction R05075. No gene is listed for this step.

Further reactions:
* Octadecanoyl-[acyl-carrier protein] + H. pylori KDO2-lipid IVA <=> Stearoyl-KDO2-lipid IVA + Acyl-carrier protein (R12193, EC 2.3.1.-). Catalysed by Kdo2-lipid IVA lauroyltransferase/acyltransferase: MUU74_12740.
* 3-Deoxy-D-manno-octulosonyl-lipid IV(A) + CMP-3-deoxy-D-manno-octulosonate <=> Di[3-deoxy-D-manno-octulosonyl]-lipid IV(A) + CMP (R06285, EC 2.4.99.13). Catalysed by 3-deoxy-D-manno-octulosonic-acid transferase: MUU74_07190.
